Non-homologous end-joining - Chelatococcus daeguensis
KEGG pathway cdq03450
Organism: Chelatococcus daeguensis (Prokaryotes > Bacteria > Alphaproteobacteria > Chelatococcus)
The steps and any description are KEGG's general ones. This genome's genes are matched to them by orthology.
Class: Genetic Information Processing > Replication and repair

[Genes]
- BOQ54_10255: Ku protein [K10979]
- BOQ54_10250: ATP-dependent DNA ligase [K01971; EC 6.5.1.1]
